Protoheme biosynthesis in Microbacterium foliorum

Class: Porphyrin-containing compound metabolism. Proteins placed by automatic annotation (unreviewed entries).

Member: coproporphyrin ferrochelatase (EC 4.99.1.9). Genes: hemH (RN50_02865, A0A0F0KC82)
  Fe-coproporphyrin III + 2 H(+) = coproporphyrin III + Fe(2+) [RHEA:49572]
